Guanine degradation in Paenibacillus solani

Class: Purine metabolism. Proteins placed by automatic annotation (unreviewed entries).

Sub-pathway: xanthine from guanine
Step 1 of 1: guanine deaminase (EC 3.5.4.3). Genes: AM231_01000 (A0A0M1P1A5)
  guanine + H2O + H(+) = xanthine + NH4(+) [RHEA:14665]
